EMBL GEMs Capnocytophaga canimorsus Cc5: Amino acids and related molecules
Organism: Capnocytophaga canimorsus Cc5
4 reactions and 2 genes.
The model file names no subsystems; reactions are grouped by the subsystem or pathway that their identifiers have in BiGG, VMH, KEGG or MetaCyc, so a group may be only a fragment of its pathway.

1. L methionine R oxide reductase  trdrd
   Reduced thioredoxin + L methionine R oxide => H2O + L-Methionine + Oxidized thioredoxin  (cytosol)
   Genes: WP_013997037.1

2. L methionine R oxide  H2O2
   Hydrogen peroxide + L-Methionine => H2O + L methionine R oxide  (cytosol)
   Genes: WP_013997037.1

3. L methionine S oxide reductase  H2O2
   Hydrogen peroxide + L-Methionine => H2O + L Methionine S oxide  (cytosol)
   Genes: WP_013996617.1

4. L methionine S oxide reductase  trdrd, EC 1.8.4.13, 1.8.4.14
   Reduced thioredoxin + L Methionine S oxide => H2O + L-Methionine + Oxidized thioredoxin  (cytosol)
   Genes: WP_013996617.1